Organism: Lotus japonicus
Source: MapMan bin assignment (PLAZA 5.0)

Genes assigned to this bin (2):
- Lj4g0026372
- Lj5g0010526

MapMan bin: Vesicle trafficking > ER export trafficking > Coat protein II (COPII) coatomer machinery > coat protein recruiting > guanyl-nucleotide exchange factor (Sec12)
Identifier: 22.1.1.2.2
Parent bin: Vesicle trafficking > ER export trafficking > Coat protein II (COPII) coatomer machinery > coat protein recruiting
